Organism: Keratinibaculum paraultunense KD-1, genome GCF_016767175.1 (Tissierellia); 11 of 11 orthologous groups of one pathway present.

- MurA, UDP-N-acetylglucosamine enolpyruvyl transferase (COG0766; EC 2.5.1.7): JL105_RS04345 (WP_132025974.1, 418 aa), JL105_RS08240 (WP_132028094.1, 418 aa)
- MurB, UDP-N-acetylmuramate dehydrogenase (COG0812; 1.3.1.98): JL105_RS07885 (WP_132027971.1, 302 aa)
- MurC, UDP-N-acetylmuramate-alanine ligase (COG0773; EC 6.3.2.8): JL105_RS09955 (WP_132028273.1, 466 aa)
- MurD, UDP-N-acetylmuramoylalanine-D-glutamate ligase (COG0771; EC 6.3.2.9): JL105_RS04330 (WP_132025968.1, 453 aa)
- MurE, UDP-N-acetylmuramyl tripeptide synthase (COG0769; EC 6.3.2.13): JL105_RS04320 (WP_132025964.1, 486 aa)
- MurF, UDP-N-acetylmuramyl pentapeptide synthase (COG0770; EC 6.3.2.10): JL105_RS06395 (WP_132028798.1, 548 aa), JL105_RS10525 (WP_132028684.1, 93 aa), JL105_RS10535 (WP_158280040.1, 196 aa), JL105_RS10540 (WP_132028690.1, 71 aa)
- Rfe, UDP-N-acetylmuramyl pentapeptide phosphotransferase/UDP-N-acetylglucosamine-1-phosphate transferase (COG0472; EC 2.7.8.13): JL105_RS04325 (WP_132025966.1, 321 aa), JL105_RS04840 (WP_132026159.1, 271 aa), JL105_RS08305 (WP_132028118.1, 343 aa)
- MurG, UDP-N-acetylglucosamine:LPS N-acetylglucosamine transferase (COG0707; EC 2.4.1.227): JL105_RS04340 (WP_132025972.1, 367 aa)
- MurI, Glutamate racemase (COG0796; EC 5.1.1.3): JL105_RS00815 (WP_132027902.1, 268 aa)
- DdlA, D-alanine-D-alanine ligase (COG1181; EC 6.3.2.4): JL105_RS00470 (WP_237722321.1, 189 aa), JL105_RS00475 (WP_202690539.1, 128 aa), JL105_RS06390 (WP_132028801.1, 391 aa), JL105_RS06975 (WP_132026845.1, 330 aa), JL105_RS10520 (WP_273542359.1, 264 aa), JL105_RS11580 (WP_273542360.1, 92 aa)
- Alr, Alanine racemase (COG0787; EC 5.1.1.1): JL105_RS01440 (WP_132025442.1, 390 aa)

Pathway or system: Mureine biosynthesis.
